Organism: Tarenaya hassleriana
Source: MapMan bin assignment (PLAZA 5.0)

Genes assigned to this bin (2):
- THA.LOC104804301
- THA.LOC104807416

MapMan bin: Protein translocation > chloroplast > outer envelope insertion system > chaperone (AKR2)
Identifier: 23.1.1.1
Parent bin: Protein translocation > chloroplast > outer envelope insertion system
